S-adenosyl-L-methionine biosynthesis in Pseudidiomarina marina

Class: Amino-acid biosynthesis. Proteins placed by automatic annotation (unreviewed entries).

Sub-pathway: S-adenosyl-L-methionine from L-methionine
Step 1 of 1: methionine adenosyltransferase (EC 2.5.1.6). Genes: metK (CWI76_10685, A0A432YD25)
  L-methionine + ATP + H2O = S-adenosyl-L-methionine + phosphate + diphosphate [RHEA:21080]
